Organism: Oryza glumipatula. Proteins placed by automatic annotation (unreviewed entries).

Sub-pathway: UDP-alpha-D-xylose from UDP-alpha-D-glucuronate
Step 1 of 1: UDP-glucuronate decarboxylase (EC 4.1.1.35). Genes: OGLUM03G12520 (A0A0D9Z5E1), OGLUM07G26100 (A0A0E0AP75)
  UDP-alpha-D-glucuronate + H(+) = UDP-alpha-D-xylose + CO2 [RHEA:23916]

Not placed at a step:
Other members. Genes: OGLUM01G14880 (A0A0D9Y7J1), OGLUM01G40370 (A0A0D9YH05), OGLUM03G12800 (A0A0D9Z5I1), OGLUM05G14330 (A0A0D9ZY41), OGLUM07G26100 (A0A0E0AP74)

Pathway: UDP-alpha-D-xylose biosynthesis (nucleotide-sugar biosynthesis) in Oryza glumipatula.
